Valine, leucine and isoleucine degradation - Lichenicola cladoniae
KEGG pathway lck00280
Organism: Lichenicola cladoniae (Prokaryotes > Bacteria > Alphaproteobacteria > Lichenicola)
Genes are placed on KEGG's reference pathway by orthology. The organism may not use every step.
Class: Metabolism > Amino acid metabolism

## Leucine degradation, leucine => acetoacetate + acetyl-CoA (module M00036, partly present)
Step 1: L-Leucine <=> 4-Methyl-2-oxopentanoate. L-Leucine + 2-Oxoglutarate <=> 4-Methyl-2-oxopentanoate + L-Glutamate (R01090, EC 2.6.1.42). Catalysed by branched-chain amino acid aminotransferase: HN018_11465.
Step 2: 4-Methyl-2-oxopentanoate + Enzyme N6-(lipoyl)lysine => [Dihydrolipoyllysine-residue (2-methylpropanoyl)transferase] S-(3-methylbutanoyl)dihydrolipoyllysine. 4-Methyl-2-oxopentanoate + Thiamin diphosphate <=> 3-Methyl-1-hydroxybutyl-ThPP + CO2 (R07601, EC 1.2.4.4). Catalysed by 2-oxoisovalerate dehydrogenase E1 component subunit alpha: HN018_13280; 2-oxoisovalerate dehydrogenase E1 component subunit beta: HN018_13275. Then: 3-Methyl-1-hydroxybutyl-ThPP + Enzyme N6-(lipoyl)lysine <=> [Dihydrolipoyllysine-residue (2-methylpropanoyl)transferase] S-(3-methylbutanoyl)dihydrolipoyllysine + Thiamin diphosphate (R07602, EC 1.2.4.4). Catalysed by 2-oxoisovalerate dehydrogenase E1 component subunit alpha: HN018_13280; 2-oxoisovalerate dehydrogenase E1 component subunit beta: HN018_13275.
Step 3: [Dihydrolipoyllysine-residue (2-methylpropanoyl)transferase] S-(3-methylbutanoyl)dihydrolipoyllysine => 3-Methylbutanoyl-CoA + Enzyme N6-(dihydrolipoyl)lysine. 3-Methylbutanoyl-CoA + Enzyme N6-(dihydrolipoyl)lysine <=> CoA + [Dihydrolipoyllysine-residue (2-methylpropanoyl)transferase] S-(3-methylbutanoyl)dihydrolipoyllysine (R04097, EC 2.3.1.168). Catalysed by 2-oxoisovalerate dehydrogenase E2 component (dihydrolipoyl transacylase): HN018_13270.
Step 4: Enzyme N6-(dihydrolipoyl)lysine => Enzyme N6-(lipoyl)lysine. Enzyme N6-(dihydrolipoyl)lysine + NAD+ <=> Enzyme N6-(lipoyl)lysine + NADH + H+ (R07618, EC 1.8.1.4). Catalysed by dihydrolipoyl dehydrogenase: HN018_02670, lpdA (HN018_09770).
Step 5: From the product of step 3: 3-Methylbutanoyl-CoA => 3-Methylcrotonyl-CoA. 3-Methylbutanoyl-CoA + FAD <=> 3-Methylcrotonyl-CoA + FADH2 (R04095, EC 1.3.8.4, 1.3.8.7). Catalysed by acyl-CoA dehydrogenase: HN018_00640; isovaleryl-CoA dehydrogenase: HN018_13265.
Step 6: 3-Methylcrotonyl-CoA => 3-Methylglutaconyl-CoA. ATP + 3-Methylcrotonyl-CoA + HCO3- <=> ADP + Orthophosphate + 3-Methylglutaconyl-CoA (R04138, EC 6.4.1.4). Catalysed by 3-methylcrotonyl-CoA carboxylase alpha subunit: HN018_13255; 3-methylcrotonyl-CoA carboxylase beta subunit: HN018_13260.
Step 7: 3-Methylglutaconyl-CoA <=> (S)-3-Hydroxy-3-methylglutaryl-CoA. Reaction R02085. No gene is listed for this step.
Step 8: (S)-3-Hydroxy-3-methylglutaryl-CoA => Acetoacetate. (S)-3-Hydroxy-3-methylglutaryl-CoA <=> Acetyl-CoA + Acetoacetate (R01360, EC 4.1.3.4). Catalysed by hydroxymethylglutaryl-CoA lyase: HN018_27240.

## Further reactions
* 3-Methyl-2-oxobutanoic acid + Thiamin diphosphate => 2-Methyl-1-hydroxypropyl-ThPP. 3-Methyl-2-oxobutanoic acid + Thiamin diphosphate <=> 2-Methyl-1-hydroxypropyl-ThPP + CO2 (R07599, EC 1.2.4.4). Catalysed by 2-oxoisovalerate dehydrogenase E1 component subunit alpha: HN018_13280; 2-oxoisovalerate dehydrogenase E1 component subunit beta: HN018_13275.
* 2-Methyl-1-hydroxypropyl-ThPP + Enzyme N6-(lipoyl)lysine <=> [Dihydrolipoyllysine-residue (2-methylpropanoyl)transferase] S-(2-methylpropanoyl)dihydrolipoyllysine + Thiamin diphosphate (R07600, EC 1.2.4.4). Catalysed by 2-oxoisovalerate dehydrogenase E1 component subunit alpha: HN018_13280; 2-oxoisovalerate dehydrogenase E1 component subunit beta: HN018_13275.
* (S)-3-Methyl-2-oxopentanoic acid + Thiamin diphosphate => 2-Methyl-1-hydroxybutyl-ThPP. (S)-3-Methyl-2-oxopentanoic acid + Thiamin diphosphate <=> 2-Methyl-1-hydroxybutyl-ThPP + CO2 (R07603, EC 1.2.4.4). Catalysed by 2-oxoisovalerate dehydrogenase E1 component subunit alpha: HN018_13280; 2-oxoisovalerate dehydrogenase E1 component subunit beta: HN018_13275.
* Enzyme N6-(lipoyl)lysine + 2-Methyl-1-hydroxybutyl-ThPP => [Dihydrolipoyllysine-residue (2-methylpropanoyl)transferase] S-(2-methylbutanoyl)dihydrolipoyllysine + Thiamin diphosphate. 2-Methyl-1-hydroxybutyl-ThPP + Enzyme N6-(lipoyl)lysine <=> [Dihydrolipoyllysine-residue (2-methylpropanoyl)transferase] S-(2-methylbutanoyl)dihydrolipoyllysine + Thiamin diphosphate (R07604, EC 1.2.4.4). Catalysed by 2-oxoisovalerate dehydrogenase E1 component subunit alpha: HN018_13280; 2-oxoisovalerate dehydrogenase E1 component subunit beta: HN018_13275.
* [Dihydrolipoyllysine-residue (2-methylpropanoyl)transferase] S-(2-methylbutanoyl)dihydrolipoyllysine => (S)-2-Methylbutanoyl-CoA + Enzyme N6-(dihydrolipoyl)lysine. (S)-2-Methylbutanoyl-CoA + Enzyme N6-(dihydrolipoyl)lysine <=> CoA + [Dihydrolipoyllysine-residue (2-methylpropanoyl)transferase] S-(2-methylbutanoyl)dihydrolipoyllysine (R03174, EC 2.3.1.168). Catalysed by 2-oxoisovalerate dehydrogenase E2 component (dihydrolipoyl transacylase): HN018_13270.
* (S)-2-Methylbutanoyl-CoA => 2-Methylbut-2-enoyl-CoA. (S)-2-Methylbutanoyl-CoA + Acceptor <=> 2-Methylbut-2-enoyl-CoA + Reduced acceptor (R03172, EC 1.3.8.7). Catalysed by acyl-CoA dehydrogenase: HN018_00640.
* 2-Methylbut-2-enoyl-CoA => (2S,3S)-3-Hydroxy-2-methylbutanoyl-CoA. (2S,3S)-3-Hydroxy-2-methylbutanoyl-CoA <=> 2-Methylbut-2-enoyl-CoA + H2O (R04204, EC 4.2.1.17). Catalysed by enoyl-CoA hydratase: HN018_09425.
* 2-Methylacetoacetyl-CoA => Propanoyl-CoA + Acetyl-CoA. Propanoyl-CoA + Acetyl-CoA <=> CoA + 2-Methylacetoacetyl-CoA (R00927, EC 2.3.1.16). Catalysed by acetyl-CoA acyltransferase: HN018_09440, HN018_21710.
* Acetyl-CoA <=> Acetoacetyl-CoA. 2 Acetyl-CoA <=> CoA + Acetoacetyl-CoA (R00238, EC 2.3.1.16, 2.3.1.9). Catalysed by acetyl-CoA C-acetyltransferase: HN018_09440, HN018_04335; acetyl-CoA acyltransferase: HN018_09440, HN018_21710.
* [Dihydrolipoyllysine-residue (2-methylpropanoyl)transferase] S-(2-methylpropanoyl)dihydrolipoyllysine => 2-Methylpropanoyl-CoA + Enzyme N6-(dihydrolipoyl)lysine. 2-Methylpropanoyl-CoA + Enzyme N6-(dihydrolipoyl)lysine <=> CoA + [Dihydrolipoyllysine-residue (2-methylpropanoyl)transferase] S-(2-methylpropanoyl)dihydrolipoyllysine (R02662, EC 2.3.1.168). Catalysed by 2-oxoisovalerate dehydrogenase E2 component (dihydrolipoyl transacylase): HN018_13270.
* 2-Methylpropanoyl-CoA => 2-Methylprop-2-enoyl-CoA. 2-Methylpropanoyl-CoA + Acceptor <=> 2-Methylprop-2-enoyl-CoA + Reduced acceptor (R02661, EC 1.3.8.7). Catalysed by acyl-CoA dehydrogenase: HN018_00640.
* 2-Methylprop-2-enoyl-CoA => (S)-3-Hydroxyisobutyryl-CoA. 2-Methylprop-2-enoyl-CoA + H2O <=> (S)-3-Hydroxyisobutyryl-CoA (R04224, EC 4.2.1.17). Catalysed by enoyl-CoA hydratase: HN018_09425.
* (S)-3-Hydroxyisobutyrate <=> (S)-Methylmalonate semialdehyde. (S)-3-Hydroxyisobutyrate + NAD+ <=> (S)-Methylmalonate semialdehyde + NADH + H+ (R05066, EC 1.1.1.31). Catalysed by 3-hydroxyisobutyrate dehydrogenase: HN018_24425.
* 3-Methylcrotonyl-CoA <=> 3-Hydroxyisovaleryl-CoA. 3-Hydroxyisovaleryl-CoA <=> 3-Methylcrotonyl-CoA + H2O (R04137, EC 4.2.1.17). Catalysed by enoyl-CoA hydratase: HN018_09425.
* Acetoacetate <=> Acetoacetyl-CoA. Succinyl-CoA + Acetoacetate <=> Succinate + Acetoacetyl-CoA (R00410, EC 2.8.3.5). Catalysed by 3-oxoacid CoA-transferase subunit A: HN018_04340; 3-oxoacid CoA-transferase subunit B: HN018_04345.
* L-Valine <=> 3-Methyl-2-oxobutanoic acid. L-Valine + 2-Oxoglutarate <=> 3-Methyl-2-oxobutanoic acid + L-Glutamate (R01214, EC 2.6.1.42). Catalysed by branched-chain amino acid aminotransferase: HN018_11465.
* 2-Methyl-3-oxopropanoate => Propanoyl-CoA. 2-Methyl-3-oxopropanoate + CoA + NAD+ <=> Propanoyl-CoA + CO2 + NADH + H+ (R00922, EC 1.2.1.27). Catalysed by malonate-semialdehyde dehydrogenase (acetylating) / methylmalonate-semialdehyde dehydrogenase: HN018_20465.
* L-Isoleucine <=> (S)-3-Methyl-2-oxopentanoic acid. L-Isoleucine + 2-Oxoglutarate <=> (S)-3-Methyl-2-oxopentanoic acid + L-Glutamate (R02199, EC 2.6.1.42). Catalysed by branched-chain amino acid aminotransferase: HN018_11465.
* L-3-Aminoisobutanoate <=> (S)-Methylmalonate semialdehyde. L-Alanine + (S)-Methylmalonate semialdehyde <=> Pyruvate + L-3-Aminoisobutanoate (R04187, EC 2.6.1.18). Catalysed by beta-alanine--pyruvate transaminase: HN018_12490.
